# RNA processing > RNA modification > tRNA-derived fragment biogenesis

Organism: Medicago truncatula
Source: MapMan bin assignment (PLAZA 5.0)

RNA processing > RNA modification > tRNA-derived fragment biogenesis > T2-type RNase (RNS) (30):
- Medtr5g086410
- Medtr5g075480
- Medtr2g021750
- Medtr2g104370
- Medtr4g057825
- Medtr5g097710
- Medtr5g041010
- Medtr5g459500
- Medtr5g086770
- Medtr5g041080
- Medtr6g071505
- Medtr2g021830
- Medtr5g040960
- Medtr0129s0080
- Medtr6g090200
- Medtr3g030640
- Medtr8g028080
- Medtr8g013025
- Medtr2g104300
- Medtr3g030660
- Medtr5g040940
- Medtr0002s1200
- Medtr5g022810
- Medtr2g104330
- Medtr6g090230
- Medtr1g048200
- Medtr5g041095
- Medtr2g021910
- Medtr6g071425
- Medtr5g041040

Identifier: 16.5.11
Parent bin: RNA processing > RNA modification
Child terms with annotated genes: RNA processing > RNA modification > tRNA-derived fragment biogenesis > T2-type RNase (RNS) (30)
